L-methionine biosynthesis via de novo pathway in Endobacter medicaginis

Class: Amino-acid biosynthesis. Proteins placed by automatic annotation (unreviewed entries).

Sub-pathway: L-homocysteine from O-succinyl-L-homoserine
Step 1 of 1. Genes: metZ (FHR90_000386, A0A839UX02)
  O-succinyl-L-homoserine + hydrogen sulfide = L-homocysteine + succinate [RHEA:27826]

Sub-pathway: L-homoserine from L-aspartate
Step 1 of 3: aspartate kinase (EC 2.7.2.4). Genes: FHR90_000757 (A0A839UX41)
  L-aspartate + ATP = 4-phospho-L-aspartate + ADP [RHEA:23776]
Step 2 of 3: aspartate-semialdehyde dehydrogenase (EC 1.2.1.11). Genes: asd (FHR90_000992, A0A839UXU2)
  L-aspartate 4-semialdehyde + phosphate + NADP(+) = 4-phospho-L-aspartate + NADPH + H(+) [RHEA:24284]

Sub-pathway: L-methionine from L-homocysteine (MetE route)
Step 1 of 1: 5-methyltetrahydropteroyltriglutamate--homocysteine S-methyltransferase (EC 2.1.1.14). Genes: metE (FHR90_000279, A0A839UVR3)
  5-methyltetrahydropteroyltri-L-glutamate + L-homocysteine = tetrahydropteroyltri-L-glutamate + L-methionine [RHEA:21196]

Sub-pathway: O-acetyl-L-homoserine from L-homoserine
Step 1 of 1: homoserine O-acetyltransferase (EC 2.3.1.31). Genes: metXA (FHR90_000390, A0A850NIY3)
  L-homoserine + acetyl-CoA = O-acetyl-L-homoserine + CoA [RHEA:13701]

Not placed at a step:
Other members. Genes: FHR90_001270 (A0A839UUH5)
